Nitrogen metabolism in Brugia timori

Class: Energy metabolism. Proteins placed by automatic annotation (unreviewed entries).

Other members. Genes: BTMF_LOCUS10458 (A0A3P7VWN5)
